# RNA biosynthesis > RNA polymerase II-dependent transcription > transcription termination > R-loop removal > ribonuclease (RNH1)

Organism: Acer truncatum
Source: MapMan bin assignment (PLAZA 5.0)

Genes assigned to this bin (2):
- Atru.chr11.1965
- Atru.chr8.2425

Identifier: 15.3.6.2.2
Parent bin: RNA biosynthesis > RNA polymerase II-dependent transcription > transcription termination > R-loop removal
